Organism: Xenorhabdus szentirmaii DSM 16338. Proteins placed by automatic annotation (unreviewed entries).

Sub-pathway: phenylpyruvate from prephenate
Step 1 of 1: prephenate dehydratase (EC 4.2.1.51); chorismate mutase (EC 5.4.99.5). Genes: pheA (XSR1_140011, W1IWE4)
  prephenate + H(+) = 3-phenylpyruvate + CO2 + H2O [RHEA:21648]
  chorismate = prephenate [RHEA:13897]

Pathway: L-phenylalanine biosynthesis (amino-acid biosynthesis) in Xenorhabdus szentirmaii DSM 16338.
